One subsystem of EMBL GEMs Flavobacterium degerlachei DSM 15718, a genome-scale metabolic model of Flavobacterium degerlachei DSM 15718: 9 reactions and 7 genes.
The model file names no subsystems; reactions are grouped by the subsystem or pathway that their identifiers have in BiGG, VMH, KEGG or MetaCyc, so a group may be only a fragment of its pathway.

- Agmatine + H2O -> H+ + Ammonium + N-Carbamoylputrescine in the cytosol. Agmatine deaminase (EC 3.5.3.12), encoded by WP_091431680.1.
- 2 H+ + 2 H2O + N-Carbamoylputrescine -> Bicarbonate + Ammonium + Putrescine in the cytosol. N-carbamoylputrescine amidohydrolase, encoded by WP_091431683.1.
- Allantoin + H2O -> Allantoate + H+ in the cytosol. Allantoinase (EC 3.5.2.5), encoded by WP_091433971.1.
- CO2 + 5,10-Methylenetetrahydrofolate + NADH + Ammonium -> Glycine + NAD+ + 5,6,7,8-Tetrahydrofolate in the cytosol. GLYCL 2 (EC 2.1.2.10), encoded by WP_091429196.1.
- CO2 + H2O <-> Carbonic acid in the cytosol. Carboxylic acid dissociation, encoded by WP_091429332.1 or WP_091433992.1.
- Ubiquinol-8 [cytosol] + Nitrate [periplasm] -> Ubiquinone-8 [cytosol] + H2O [periplasm] + Nitrite [periplasm]. Nitrate reductase (Ubiquinol-8), no gene assigned.
- 3 Menaquinol 8 [cytosol] + 2 H+ [periplasm] + Nitrite [periplasm] -> 3 Menaquinone 8 [cytosol] + 2 H2O [periplasm] + Ammonium [periplasm]. Nitrite Reductase (Menaquinole-8, periplasm), no gene assigned.
- NADPH + 2 Nitric oxide + 2 O2 -> H+ + NADP+ + 2 Nitrate in the cytosol. Nitric oxide dioxygenase (EC 1.14.12.17), encoded by WP_091433456.1.
- 2 H+ + H2O + (-)-Ureidoglycolate -> CO2 + Glyoxylate + 2 Ammonium in the cytosol. Ureidoglycolate hydrolase (EC 3.5.3.19), no gene assigned.

Genes: WP_091431680.1, WP_091433971.1, WP_091431683.1, WP_091429196.1, WP_091429332.1, WP_091433992.1, WP_091433456.1

Subsystem: Nitrogen metabolism